# Protein biosynthesis > organelle machinery > plastidial ribosome biogenesis > large ribosomal subunit proteome > component uL14c

Organism: Arabidopsis thaliana
Source: MapMan bin assignment (MapMan store resource 532)

Genes assigned to this bin (1):
- rpl14 (ribosomal protein L14)

Identifier: 17.6.2.2.12
Parent bin: Protein biosynthesis > organelle machinery > plastidial ribosome biogenesis > large ribosomal subunit proteome
